# Adefovir Dipivoxil Action Pathway (New) (SMP0124945, PW126450)

Organism: Homo sapiens
Category: Drug Action

## Description
Adefovir dipivoxil is a nucleotide analog used to treat chronic hepatitis B virus (HBV). When HBV infects a cell, the virus first binds and fuses with the cell, releasing its nucleocapsid containing its RNA and reverse transcriptase into the cytosol of the cell. The reverse transcriptase converts the viral RNA into viral DNA in the cytosol. The viral DNA goes to the nucleus through the nuclear pore complex where it undergoes the process of transcription. The new viral RNA formed from transcription is transported back to the cytosol through the nuclear pore complex and translation occurs to produce viral proteins. These viral proteins are assembled and new HBV viruses bud from the cell. Adefovir dipivoxil enters the cell and is metabolized to release adefovir by carboxylesterase enzyme. Adefovir is converted into adefovir monophosphate by adenylate kinases. Nucleoside diphosphate kinases then convert adefovir monophosphate into adefovir diphosphate. Adefovir diphosphate is an analog of deoxyadenosine-5'-triphosphate (dATP). Adefovir diphosphate inhibits the activity of HBV reverse transcriptase by competing with its substrate, dATP and by incorporation into viral DNA. Adefovir diphosphate lacks the 3'-OH group which is needed to form the 5′ to 3′ phosphodiester linkage essential for DNA chain elongation, therefore, once adefovir diphosphate gets incorporated into DNA, this causes DNA chain termination, preventing the growth of viral DNA. Less viral proteins are therefore produced, and there is a reduction in new viruses being formed.

## Reactions among these elements
1. Adefovir Dipivoxil => Adefovir
2. Adefovir => Adefovir Monophosphate; enzyme: Adenylate kinase 2, mitochondrial (AK2)
3. Adefovir Monophosphate + Adenosine triphosphate => Adefovir Diphosphate  + Adenosine diphosphate; enzyme: Nucleoside diphosphate kinase A (NME1), Nucleoside diphosphate kinase B (NME2)
4. Adefovir Monophosphate => Adefovir Diphosphate ; enzyme: Nucleoside diphosphate kinase A (NME1), Nucleoside diphosphate kinase B (NME2)

## Proteins
Solute carrier family 22 member 6 (SLC22A6, Q4U2R8); Liver carboxylesterase 1 (CES1, P23141); Nucleoside diphosphate kinase A (NME1, P15531); Nucleoside diphosphate kinase B (NME2, P22392); Adenylate kinase 2, mitochondrial (AK2, P54819); Nuclear pore complex protein Nup98-Nup96 (NUP98, P52948)

## Compounds and other labels in the diagram
Adefovir; Adefovir Diphosphate ; Adefovir Dipivoxil; Adefovir Monophosphate; Deoxyadenosine triphosphate; Magnesium; Reverse Transcriptase

## References
PMID 2509941, PMID 1851158, PMID 7916650, PMID 1988104, PMID 8392752, PMID 8843353, PMID 9504408, PMID 9434148, PMID 1918003, PMID 8218228, PMID 8406473, PMID 15644426, PMID 17502342, PMID 15914676